CTP biosynthesis via de novo pathway in Rhodotorula toruloides

Class: Pyrimidine metabolism. Proteins placed by automatic annotation (unreviewed entries).

Sub-pathway: CTP from UDP
Step 2 of 2: CTP synthase (glutamine hydrolyzing) (EC 6.3.4.2). Genes: FGENESH: predicted gene_9.178 (BN2166_0048320, A0A0K3CP60)
  UTP + L-glutamine + ATP + H2O = CTP + L-glutamate + ADP + phosphate + 2 H(+) [RHEA:26426]
